319707.12 (emmamglass/ProbioticsAndWomensHealth): Vitamin B6 metabolism
Organism: Mycolicibacterium aubagnense
10 reactions and 9 genes.
The model file names no subsystems; reactions are grouped by the subsystem or pathway that their identifiers have in BiGG, VMH, KEGG or MetaCyc, so a group may be only a fragment of its pathway.
The model names genes by KEGG entries, such as myn:MyAD_19890. These are probably homologs, not this organism's own genes.

1. O-Phospho-4-hydroxy-L-threonine phospho-lyase (adding water) (rxn03446_c), EC 4.2.3.1
   4-(Phosphonooxy)-threonine + H2O => 4-Hydroxy-L-threonine + Phosphate  (cytosol)
   Genes: myn:MyAD_19890 or vma:VAB18032_17130

2. 1.4.3.5 (Plastidal) (rxn38693_c)
   Pyridoxine phosphate + O2 => Pyridoxal phosphate + H2O2  (cytosol)
   Genes: mvq:MYVA_4832

3. 1.4.3.5 (Plastidal) (rxn31960_c)
   Pyridoxamine phosphate + H2O + O2 => NH3 + Pyridoxal phosphate + H2O2  (cytosol)
   Genes: mvq:MYVA_4832

4. Pyridoxine:oxygen oxidoreductase (deaminating) (rxn01252_c), EC 1.1.3.12, 1.4.3.5
   Pyridoxol + O2 => Pyridoxal + H2O2  (cytosol)
   Genes: mvq:MYVA_4832

5. PYRIDOXINE-4-DEHYDROGENASE-RXN (rxn38275_c), EC 1.1.1.65
   NADP + Pyridoxol <=> NADPH + H+ + Pyridoxal  (cytosol)
   Genes: bur:Bcep18194_B2855 or msa:Mycsm_06020 or mchi:AN480_23450

6. Pyridoxamine:oxygen oxidoreductase (deaminating) (rxn01251_c), EC 1.4.3.5
   PM + H2O + O2 => NH3 + H2O2 + Pyridoxal  (cytosol)
   Genes: mvq:MYVA_4832

7. 2-(Acetamidomethylene)Succinate Amidohydrolase (Deaminating, Decarboxylating) (rxn01205_c), EC 3.5.1.29
   2-(Acetamidomethylene)succinate + 2 H2O + H+ => CO2 + NH3 + Acetate + 4-Oxobutanoate  (cytosol)
   Genes: mam:Mesau_02079

8. O-Phospho-4-hydroxy-L-threonine:2-oxoglutarate aminotransferase (rxn03445_c), EC 2.6.1.52
   4-(Phosphonooxy)-threonine + 2-Oxoglutarate <=> 2-Oxo-3-hydroxy-4-phosphobutanoate + L-Glutamate  (cytosol)
   Genes: myn:MyAD_22675

9. NAD-dependent threonine 4-phosphate dehydrogenase (rxn03951_c), EC 1.1.1.262
   NAD + 4-(Phosphonooxy)-threonine <=> 2-Amino-3-oxo-4-phosphonooxybutyrate + NADH + H+  (cytosol)
   Genes: rhj:HZY79_12550

10. rxn05116 (rxn05116_c)
   H+ + 2-Amino-3-oxo-4-phosphonooxybutyrate => 3-Amino-2-oxopropyl phosphate + CO2  (cytosol)
   Genes: rhj:HZY79_12550

Genes: myn:MyAD_19890, vma:VAB18032_17130, mvq:MYVA_4832, bur:Bcep18194_B2855, msa:Mycsm_06020, mchi:AN480_23450, mam:Mesau_02079, myn:MyAD_22675, rhj:HZY79_12550